Organism: Setaria italica
Source: MapMan bin assignment (PLAZA 5.0)

Component (1):
Seita.5G052100

Component CDC5/MAC1 (2):
Seita.3G361000, Seita.7G057500

Component PRL1/MAC2 (1):
Seita.9G215000

Component MAC3 (2):
Seita.9G228900, Seita.2G060500

MapMan bin: RNA processing > pre-mRNA splicing > spliceosome-associated non-snRNP MOS4-associated complex (MAC) > core components
Identifier: 16.2.5.1
Parent bin: RNA processing > pre-mRNA splicing > spliceosome-associated non-snRNP MOS4-associated complex (MAC)
Child terms with annotated genes: RNA processing > pre-mRNA splicing > spliceosome-associated non-snRNP MOS4-associated complex (MAC) > core components > component MOS4 (1); RNA processing > pre-mRNA splicing > spliceosome-associated non-snRNP MOS4-associated complex (MAC) > core components > component CDC5/MAC1 (2); RNA processing > pre-mRNA splicing > spliceosome-associated non-snRNP MOS4-associated complex (MAC) > core components > component PRL1/MAC2 (1); RNA processing > pre-mRNA splicing > spliceosome-associated non-snRNP MOS4-associated complex (MAC) > core components > component MAC3 (2)
